Protein modification > phosphorylation > CAMK protein kinase superfamily > SNF1-related protein kinase (SnRK3)
Lonicera japonica, MapMan bin assignment (PLAZA 5.0)

Identifier: 18.4.5.3
Parent bin: Protein modification > phosphorylation > CAMK protein kinase superfamily

Genes assigned to this bin (24):
Lj1P122T14, Lj7C495T10, Lj1C1189T14, Lj2P1098T71, Lj2C61T0, Lj9A689G41, Lj2C62G6, Lj1P965T18, Lj4C83T5, Lj2C322T7, Lj7P731T7, Lj2P302T28, Lj9A715T27, Lj3P942T34, Lj9A493T66, Lj6C701T9, Lj1C1169T16, Lj2A1098T92, Lj6A653T75, Lj7A422T36, Lj1P122T42, Lj7A457T40, Lj2P303T18, Lj2A937T30
